Solute transport > carrier-mediated transport > MFS-type transporter superfamily > N-acetylglucosamine transporter *(NGT)
Solanum tuberosum, MapMan bin assignment (Mercator4 v7, UniTato)

Identifier: 24.2.2.9
Parent bin: Solute transport > carrier-mediated transport > MFS-type transporter superfamily

Genes assigned to this bin (1):
- Soltu.DM.03G021290
